Pathway: D-Amino acid metabolism - Bacillus licheniformis ATCC 14580
KEGG pathway bli00470
Organism: Bacillus licheniformis ATCC 14580 (Prokaryotes > Bacteria > Bacilli > Bacillus)
Projected from a reference pathway through KEGG orthologs, so not all of it need apply to this organism.
Class: Metabolism > Metabolism of other amino acids

Reactions
* D-Ornithine <=> 5-Amino-2-oxopentanoic acid. D-Ornithine + 2-Oxo acid <=> 5-Amino-2-oxopentanoic acid + D-Amino acid (R02459, EC 2.6.1.21). Catalysed by D-alanine transaminase: dat (BL02875).
* D-Arginine <=> 5-Guanidino-2-oxopentanoate. D-Arginine + 2-Oxo acid <=> 5-Guanidino-2-oxopentanoate + D-Amino acid (R02924, EC 2.6.1.21). Catalysed by D-alanine transaminase: dat.
* L-Alanine <=> D-Alanine (R00401, EC 5.1.1.1). Catalysed by alanine racemase: alr (BL02201), alr2 (BL02566).
* D-Alanine <=> Pyruvate. D-Alanine + 2-Oxoglutarate <=> Pyruvate + D-Glutamate (R01148, EC 2.6.1.21). Catalysed by D-alanine transaminase: dat.
* D-Alanine => D-Alanyl-D-alanine. ATP + 2 D-Alanine <=> ADP + Orthophosphate + D-Alanyl-D-alanine (R01150, EC 6.3.2.4). Catalysed by D-alanine-D-alanine ligase: ddl (BL02193).
* D-Alanine <=> Pyruvate. D-Amino acid + Pyruvate <=> 2-Oxo acid + D-Alanine (R01344, EC 2.6.1.21). Catalysed by D-alanine transaminase: dat.
* D-Alanine => O-D-Alanyl-poly(ribitol phosphate). ATP + D-Alanine + Poly(ribitol phosphate) <=> AMP + Diphosphate + O-D-Alanyl-poly(ribitol phosphate) (R02718, EC 6.1.1.13). Catalysed by D-alanine--poly(phosphoribitol) ligase subunit 1: dltA (BL03934); D-alanine--poly(phosphoribitol) ligase subunit 2: dltC (BL03932).
* D-Glutamine => D-Glutamate. D-Glutamine + H2O <=> D-Glutamate + Ammonia (R01579, EC 3.5.1.2). Catalysed by glutaminase: glsA (BL01786), ylaM (BL02973); phosphoribosylformylglycinamidine synthase subunit PurQ / glutaminase: purQ (BL01481).
* D-Glutamate => UDP-N-acetylmuramoyl-L-alanyl-D-glutamate. ATP + UDP-N-acetylmuramoyl-L-alanine + D-Glutamate <=> ADP + Orthophosphate + UDP-N-acetylmuramoyl-L-alanyl-D-glutamate (R02783, EC 6.3.2.9). Catalysed by UDP-N-acetylmuramoylalanine--D-glutamate ligase: murD (BL02241).
* N-Acetyl-D-glutamate <=> N-Acetyl-L-glutamate (R13097, EC 5.1.1.25). Catalysed by L-Ala-D/L-Glu epimerase / N-acetyl-D-glutamate racemase: ykfB (BL03765).
* L-Glutamate <=> D-Glutamate (R00260, EC 5.1.1.3). Catalysed by glutamate racemase: racE (BL00315).
* D-Phenylalanine <=> Phenylpyruvate. D-Phenylalanine + 2-Oxoglutarate <=> Phenylpyruvate + D-Glutamate (R01582, EC 2.6.1.21). Catalysed by D-alanine transaminase: dat.
* LL-2,6-Diaminoheptanedioate <=> meso-2,6-Diaminoheptanedioate (R02735, EC 5.1.1.7). Catalysed by diaminopimelate epimerase: dapF (BL03150).
* meso-2,6-Diaminoheptanedioate => L-Lysine. meso-2,6-Diaminoheptanedioate <=> L-Lysine + CO2 (R00451, EC 4.1.1.20). Catalysed by diaminopimelate decarboxylase: lysA (BL03275).
* D-Lysine => 6-Amino-2-oxohexanoate. D-Lysine + 2-Oxo acid <=> 6-Amino-2-oxohexanoate + D-Amino acid (R02851, EC 2.6.1.21). Catalysed by D-alanine transaminase: dat.
